Protein modification > phosphorylation > protein serine/threonine phosphatase superfamily > PPM/PP2C Mn/Mg-dependent phosphatase families > clade C phosphatase
Oryza brachyantha, MapMan bin assignment (PLAZA 5.0)

Identifier: 18.4.25.2.3
Parent bin: Protein modification > phosphorylation > protein serine/threonine phosphatase superfamily > PPM/PP2C Mn/Mg-dependent phosphatase families

Genes assigned to this bin (5):
- LOC102719481 (probable protein phosphatase 2C 39)
- OB03G28320
- LOC102711603 (protein phosphatase 2C 35)
- OB03G22370
- OB02G35750
